Phenylalanine, tyrosine and tryptophan biosynthesis in unclassified Elusimicrobia (metagenomic species pangenome msp_1281)
Subsystem of Gut microbiome atlas model msp_1281, a genome-scale metabolic model of unclassified Elusimicrobia (metagenomic species pangenome msp_1281). It holds 8 reactions.
The model file names no subsystems; reactions are grouped by the subsystem or pathway that their identifiers have in BiGG, VMH, KEGG or MetaCyc, so a group may be only a fragment of its pathway.

1. ATP:shikimate 3-phosphotransferase (rxn01739), EC 2.7.1.71
   ATP + Shikimate -> ADP + 3-phosphoshikimate  (cytosol)

2. Phosphoenolpyruvate:3-phosphoshikimate (rxn02476), EC 2.5.1.19
   Phosphoenolpyruvate + 3-phosphoshikimate <-> Phosphate + H+ + 5-O--1-Carboxyvinyl-3-phosphoshikimate  (cytosol)

3. 5-O-(1-Carboxyvinyl)-3-phosphoshikimate phosphate-lyase (rxn01255), EC 4.2.3.5
   5-O--1-Carboxyvinyl-3-phosphoshikimate -> Phosphate + H+ + Chorismate  (cytosol)

4. Chorismate pyruvate-lyase (amino-accepting) (rxn00726), EC 4.1.3.27
   NH3 + Chorismate -> H2O + Pyruvate + H+ + Anthranilate  (cytosol)

5. Chorismate pyruvate-lyase (amino-accepting) (rxn00727), EC 4.1.3.27
   L-Glutamine + Chorismate -> Pyruvate + L-Glutamate + H+ + Anthranilate  (cytosol)

6. Chorismate pyruvatemutase (rxn01256), EC 5.4.99.5
   Chorismate -> Prephenate  (cytosol)

7. 2-Dehydro-3-deoxy-D-arabino-heptonate 7-phosphate phosphate-lyase (rxn02212), EC 4.2.3.4, 4.6.1.3
   DAHP -> Phosphate + H+ + 5-Dehydroquinate  (cytosol)

8. 3-Dehydroquinate hydro-lyase (rxn02213), EC 4.2.1.10
   5-Dehydroquinate -> H2O + 3-Dehydroshikimate  (cytosol)